A KEGG organism pathway
Organism: Mucilaginibacter gossypii (Prokaryotes > Bacteria > Bacteroidota > Mucilaginibacter)
Derived from the reference map by orthology, which does not show that the pathway is active here.

Reactions:
- L-Methionine => S-Adenosyl-L-methionine. Orthophosphate + Diphosphate + S-Adenosyl-L-methionine <=> ATP + L-Methionine + H2O (R00177, EC 2.5.1.6). Catalysed by S-adenosylmethionine synthetase: DIU38_019090.
- cis-beta-D-Glucosyl-2-hydroxycinnamate => cis-2-Hydroxycinnamate. cis-beta-D-Glucosyl-2-hydroxycinnamate + H2O <=> cis-2-Hydroxycinnamate + D-Glucose (R04998, EC 3.2.1.21). Catalysed by beta-glucosidase: DIU38_002735, DIU38_004925, DIU38_006995, bglX (DIU38_017380), DIU38_018320, DIU38_024820, DIU38_024825; beta-glucosidase: DIU38_011510.

Name of this pathway: Biosynthesis of various plant secondary metabolites - Mucilaginibacter gossypii
KEGG pathway mgos00999
Class: Metabolism > Biosynthesis of other secondary metabolites
